A KEGG organism pathway
Organism: Halomonas aestuarii (Prokaryotes > Bacteria > other Gammaproteobacteria > Halomonas)
Projected from a reference pathway through KEGG orthologs, so not all of it need apply to this organism.

[Reactions]
5-Carboxy-2-pentenoyl-CoA => (3S)-3-Hydroxyadipyl-CoA. 5-Carboxy-2-pentenoyl-CoA + H2O <=> (3S)-3-Hydroxyadipyl-CoA (R06942, EC 4.2.1.17). Catalysed by 3-hydroxyacyl-CoA dehydrogenase / enoyl-CoA hydratase / 3-hydroxybutyryl-CoA epimerase / enoyl-CoA isomerase: BOX17_02645.
(3S)-3-Hydroxyadipyl-CoA => 3-Oxoadipyl-CoA. (3S)-3-Hydroxyadipyl-CoA + NAD+ <=> 3-Oxoadipyl-CoA + NADH + H+ (R06941, EC 1.1.1.35). Catalysed by 3-hydroxyacyl-CoA dehydrogenase / enoyl-CoA hydratase / 3-hydroxybutyryl-CoA epimerase / enoyl-CoA isomerase: BOX17_02645.

Name of this pathway: Caprolactam degradation - Halomonas aestuarii
KEGG pathway hsi00930
Class: Metabolism > Xenobiotics biodegradation and metabolism
